Organism: Glycine max
Source: MapMan bin assignment (PLAZA 5.0)

Genes assigned to this bin (13):
- NRAMP1A (divalent metal ion transporter NRAMP1a)
- NRAMP1B (metal transporter Nramp1b)
- NRAMP4A (metal transporter Nramp4a)
- DMT1 (ferrous ion membrane transport protein DMT1)
- NRAMP4B (metal transporter Nramp4b)
- NRAMP6B (metal transporter Nramp6b)
- NRAMP3B (metal transporter Nramp3b)
- NRAMP7 (metal transporter Nramp7)
- NRAMP5A (metal transporter Nramp5a)
- NRAMP3A (metal transporter Nramp3a)
- NRAMP6A (metal transporter Nramp6a)
- NRAMP5B (metal transporter Nramp5b)
- NRAMP2A (metal transporter Nramp2a)

MapMan bin: Solute transport > carrier-mediated transport > APC superfamily > metal cation transporter (NRAMP)
Identifier: 24.2.3.10
Parent bin: Solute transport > carrier-mediated transport > APC superfamily
